UMP biosynthesis via salvage pathway in Stenotrophomonas daejeonensis

Class: Pyrimidine metabolism. Proteins placed by automatic annotation (unreviewed entries).

Sub-pathway: UMP from uracil
Step 1 of 1: uracil phosphoribosyltransferase (EC 2.4.2.9). Genes: upp (ABB34_10950, A0A0R0DQX6)
  UMP + diphosphate = 5-phospho-alpha-D-ribose 1-diphosphate + uracil [RHEA:13017]
